Transport, Inner Membrane in Paraburkholderia phymatum STM815 (part 1 of 2)
Subsystem of EMBL GEMs Paraburkholderia phymatum STM815, a genome-scale metabolic model of Paraburkholderia phymatum STM815. It holds 187 reactions and 190 genes.
The model file names no subsystems; reactions are grouped by the subsystem or pathway that their identifiers have in BiGG, VMH, KEGG or MetaCyc, so a group may be only a fragment of its pathway.

1. 1,2 diacylglycerol transport via flipping (periplasm to cytoplasm, n-C16:1)
   1,2-Diacyl-sn-glycerol (dihexadec-9-enoyl, n-C16:1) [periplasm] → 1,2-Diacyl-sn-glycerol (dihexadec-9-enoyl, n-C16:1) [cytosol]

2. 2-Acyl-sn-glycero-3-phosphoethanolamine (n-C12:0) transporter via facilitated diffusion (periplasm)
   2-Acyl-sn-glycero-3-phosphoethanolamine (n-C12:0) [periplasm] → 2-Acyl-sn-glycero-3-phosphoethanolamine (n-C12:0) [cytosol]
   Genes: WP_012400756.1

3. 2-Acyl-sn-glycero-3-phosphoethanolamine (n-C14:0) transporter via facilitated diffusion (periplasm)
   2-Acyl-sn-glycero-3-phosphoethanolamine (n-C14:0) [periplasm] → 2-Acyl-sn-glycero-3-phosphoethanolamine (n-C14:0) [cytosol]
   Genes: WP_012400756.1

4. 2-Acyl-sn-glycero-3-phosphoethanolamine (n-C14:1) transporter via facilitated diffusion (periplasm)
   2-Acyl-sn-glycero-3-phosphoethanolamine (n-C14:1) [periplasm] → 2-Acyl-sn-glycero-3-phosphoethanolamine (n-C14:1) [cytosol]
   Genes: WP_012400756.1

5. 2-Acyl-sn-glycero-3-phosphoethanolamine (n-C16:0) transporter via facilitated diffusion (periplasm)
   2-Acyl-sn-glycero-3-phosphoethanolamine (n-C16:0) [periplasm] → 2-Acyl-sn-glycero-3-phosphoethanolamine (n-C16:0) [cytosol]
   Genes: WP_012400756.1

6. 2-Acyl-sn-glycero-3-phosphoethanolamine (n-C16:1) transporter via facilitated diffusion (periplasm)
   2-Acyl-sn-glycero-3-phosphoethanolamine (n-C16:1) [periplasm] → 2-Acyl-sn-glycero-3-phosphoethanolamine (n-C16:1) [cytosol]
   Genes: WP_012400756.1

7. 2-Acyl-sn-glycero-3-phosphoethanolamine (n-C18:0) transporter via facilitated diffusion (periplasm)
   2-Acyl-sn-glycero-3-phosphoethanolamine (n-C18:0) [periplasm] → 2-Acyl-sn-glycero-3-phosphoethanolamine (n-C18:0) [cytosol]
   Genes: WP_012400756.1

8. 2-Acyl-sn-glycero-3-phosphoethanolamine (n-C18:1) transporter via facilitated diffusion (periplasm)
   2-Acyl-sn-glycero-3-phosphoethanolamine (n-C18:1) [periplasm] → 2-Acyl-sn-glycero-3-phosphoethanolamine (n-C18:1) [cytosol]
   Genes: WP_012400756.1

9. 2-Acyl-sn-glycero-3-phosphoglycerol (n-C12:0) transporter via facilitated diffusion (periplasm)
   2-Acyl-sn-glycero-3-phosphoglycerol (n-C12:0) [periplasm] → 2-Acyl-sn-glycero-3-phosphoglycerol (n-C12:0) [cytosol]
   Genes: WP_012400756.1

10. 2-Acyl-sn-glycero-3-phosphoglycerol (n-C14:0) transporter via facilitated diffusion (periplasm)
   2-Acyl-sn-glycero-3-phosphoglycerol (n-C14:0) [periplasm] → 2-Acyl-sn-glycero-3-phosphoglycerol (n-C14:0) [cytosol]
   Genes: WP_012400756.1

11. 2-Acyl-sn-glycero-3-phosphoglycerol (n-C14:1) transporter via facilitated diffusion (periplasm)
   2-Acyl-sn-glycero-3-phosphoglycerol (n-C14:1) [periplasm] → 2-Acyl-sn-glycero-3-phosphoglycerol (n-C14:1) [cytosol]
   Genes: WP_012400756.1

12. 2-Acyl-sn-glycero-3-phosphoglycerol (n-C16:0) transporter via facilitated diffusion (periplasm)
   2-Acyl-sn-glycero-3-phosphoglycerol (n-C16:0) [periplasm] → 2-Acyl-sn-glycero-3-phosphoglycerol (n-C16:0) [cytosol]
   Genes: WP_012400756.1

13. 2-Acyl-sn-glycero-3-phosphoglycerol (n-C16:1) transporter via facilitated diffusion (periplasm)
   2-Acyl-sn-glycero-3-phosphoglycerol (n-C16:1) [periplasm] → 2-Acyl-sn-glycero-3-phosphoglycerol (n-C16:1) [cytosol]
   Genes: WP_012400756.1

14. 2-Acyl-sn-glycero-3-phosphoglycerol (n-C18:0) transporter via facilitated diffusion (periplasm)
   2-Acyl-sn-glycero-3-phosphoglycerol (n-C18:0) [periplasm] → 2-Acyl-sn-glycero-3-phosphoglycerol (n-C18:0) [cytosol]
   Genes: WP_012400756.1

15. 2-Acyl-sn-glycero-3-phosphoglycerol (n-C18:1) transporter via facilitated diffusion (periplasm)
   2-Acyl-sn-glycero-3-phosphoglycerol (n-C18:1) [periplasm] → 2-Acyl-sn-glycero-3-phosphoglycerol (n-C18:1) [cytosol]
   Genes: WP_012400756.1

16. 2DHGLCNkt tpp
   H+ [periplasm] + 2-Dehydro-D-gluconate [periplasm] → H+ [cytosol] + 2-Dehydro-D-gluconate [cytosol]
   Genes: WP_012400649.1

17. 3,4DHBZ1t LPAREN pp RPAREN
   H+ [periplasm] + 3,4-Dihydroxybenzoate [periplasm] ⇌ H+ [cytosol] + 3,4-Dihydroxybenzoate [cytosol]
   Genes: WP_012405321.1

18. Na+/Isovalerate symport (periplasm)
   Sodium [periplasm] + 3-Methylbutanoic acid [periplasm] → Sodium [cytosol] + 3-Methylbutanoic acid [cytosol]
   Genes: WP_012401325.1

19. 3OXOADPt LPAREN pp RPAREN
   H+ [periplasm] + 3-Oxoadipate [periplasm] ⇌ H+ [cytosol] + 3-Oxoadipate [cytosol]
   Genes: WP_012400623.1

20. 4-hydroxybenzoaldehyde transport in via proton symport  (periplasm)
   H+ [periplasm] + 4-Hydroxybenzaldehyde [periplasm] → H+ [cytosol] + 4-Hydroxybenzaldehyde [cytosol]

21. 4 hydroxyphenylacetate transport in via proton symport periplasm
   H+ [periplasm] + 4-Hydroxyphenylacetate [periplasm] → H+ [cytosol] + 4-Hydroxyphenylacetate [cytosol]
   Genes: WP_012399712.1 or WP_012402795.1 or WP_012403485.1 or WP_012403875.1 or WP_012404629.1 or WP_012406046.1

22. N-Acetyl-D-glucosamine transport via PEP:Pyr PTS  (periplasm)
   Phosphoenolpyruvate [cytosol] + N-Acetyl-D-glucosamine [periplasm] → N-Acetyl-D-glucosamine 6-phosphate [cytosol] + Pyruvate [cytosol]
   Genes: WP_012399682.1 and WP_012399683.1 and WP_012399716.1

23. Pyruvate reversible transport via proton symport (periplasm)
   H+ [periplasm] + Pyruvate [periplasm] ⇌ H+ [cytosol] + Pyruvate [cytosol]
   Genes: WP_012401325.1

24. O-Acetyl-L-serine export via facilitated transport
   O-Acetyl-L-serine [cytosol] → O-Acetyl-L-serine [periplasm]
   Genes: WP_012399935.1 or WP_012403760.1

25. Acetate reversible transport via proton symport (periplasm)
   Acetate [periplasm] + H+ [periplasm] ⇌ Acetate [cytosol] + H+ [cytosol]
   Genes: WP_012399647.1 or WP_012401325.1

26. Na+/Acetate symport (periplasm)
   Acetate [periplasm] + Sodium [periplasm] ⇌ Acetate [cytosol] + Sodium [cytosol]
   Genes: WP_012401325.1 or WP_012405097.1

27. Adenine transport via proton symport (reversible) (periplasm)
   Adenine [periplasm] + H+ [periplasm] ⇌ Adenine [cytosol] + H+ [cytosol]
   Genes: WP_012404372.1

28. 2-oxoglutarate reversible transport via symport (periplasm)
   2-Oxoglutarate [periplasm] + H+ [periplasm] ⇌ 2-Oxoglutarate [cytosol] + H+ [cytosol]
   Genes: WP_012399855.1 or WP_012400130.1 or WP_012400623.1

29. D-alanyl-D-alanine (DalaDala) transport via ABC system (periplasm)
   ATP [cytosol] + H2O [cytosol] + D-Alanyl-D-alanine [periplasm] → ADP [cytosol] + D-Alanyl-D-alanine [cytosol] + H+ [cytosol] + Phosphate [cytosol]
   Genes: (WP_012400778.1 and WP_012402261.1 and WP_012402262.1 and WP_012402263.1 and WP_012402265.1) or (WP_012402261.1 and WP_012402262.1 and WP_012402263.1 and WP_012402264.1 and WP_012402265.1) or (WP_012403301.1 and WP_012403302.1 and WP_012406704.1 and WP_012406708.1 and WP_041765187.1) or (WP_012403302.1 and WP_012406704.1 and WP_012406705.1 and WP_012406708.1 and WP_041765187.1)

30. Allantoin transport in via proton symport (periplasm)
   Allantoin [periplasm] + H+ [periplasm] ⇌ Allantoin [cytosol] + H+ [cytosol]
   Genes: WP_012400698.1

31. L-asparagine reversible transport via proton symport (periplasm)
   L-Asparagine [periplasm] + H+ [periplasm] ⇌ L-Asparagine [cytosol] + H+ [cytosol]

32. Arsenite efflux via ATP hydrolysis (periplasm), EC 3.6.3.16
   Arsenite [cytosol] + ATP [cytosol] + H2O [cytosol] → ADP [cytosol] + H+ [cytosol] + Phosphate [cytosol] + Arsenite [periplasm]
   Genes: WP_012405104.1

33. Arsenate reversible transport via symport (periplasm)
   H+ [periplasm] + Arsenate [periplasm] ⇌ Arsenate [cytosol] + H+ [cytosol]
   Genes: WP_012400325.1

34. L-aspartate transport via ABC system (periplasm), EC 3.6.3.21
   ATP [cytosol] + H2O [cytosol] + L-Aspartate [periplasm] → ADP [cytosol] + L-Aspartate [cytosol] + H+ [cytosol] + Phosphate [cytosol]
   Genes: (WP_012401944.1 and WP_012401945.1 and WP_012401946.1 and WP_012401947.1) or (WP_012401944.1 and WP_012403987.1 and WP_012406382.1 and WP_012406383.1)

35. Aspartate transport via proton symport (2 H) (periplasm)
   L-Aspartate [periplasm] + 2 H+ [periplasm] → L-Aspartate [cytosol] + 2 H+ [cytosol]
   Genes: WP_012399647.1

36. L-aspartate transport in via proton symport (periplasm)
   L-Aspartate [periplasm] + H+ [periplasm] → L-Aspartate [cytosol] + H+ [cytosol]
   Genes: WP_041765955.1

37. Butanesulfonate transport via ABC system (periplasm)
   ATP [cytosol] + H2O [cytosol] + Butanesulfonate [periplasm] → ADP [cytosol] + Butanesulfonate [cytosol] + H+ [cytosol] + Phosphate [cytosol]
   Genes: (WP_012401039.1 and WP_012401040.1 and WP_012404476.1) or (WP_012401039.1 and WP_012401040.1 and WP_012405406.1)

38. Butyrate transport via proton symport, reversible (periplasm)
   Butyrate (n-C4:0) [periplasm] + H+ [periplasm] ⇌ Butyrate (n-C4:0) [cytosol] + H+ [cytosol]
   Genes: WP_012401325.1

39. Butyrate transport via sodium symport (periplasm)
   Butyrate (n-C4:0) [periplasm] + Sodium [periplasm] → Butyrate (n-C4:0) [cytosol] + Sodium [cytosol]
   Genes: WP_012401325.1

40. Benzaldehyde transport in via proton symport (periplasm)
   H+ [periplasm] + Benzaldehyde [periplasm] → H+ [cytosol] + Benzaldehyde [cytosol]

41. Benzoate transport in via proton symport (periplasm)
   H+ [periplasm] + Benzoate [periplasm] → H+ [cytosol] + Benzoate [cytosol]
   Genes: WP_012399647.1 or WP_012403537.1

42. L-Cysteinylglycine (Cys-Gly) transport via ABC system (periplasm)
   ATP [cytosol] + H2O [cytosol] + Cys-Gly [periplasm] → ADP [cytosol] + Cys-Gly [cytosol] + H+ [cytosol] + Phosphate [cytosol]
   Genes: (WP_012400778.1 and WP_012402261.1 and WP_012402262.1 and WP_012402263.1 and WP_012402265.1) or (WP_012402261.1 and WP_012402262.1 and WP_012402263.1 and WP_012402264.1 and WP_012402265.1)

43. CO2 transporter via diffusion (periplasm)
   CO2 [periplasm] ⇌ CO2 [cytosol]
   Genes: none (spontaneous)

44. D-carnitine outward transport (H+ antiport)
   D-Carnitine [periplasm] + H+ [periplasm] ⇌ D-Carnitine [cytosol] + H+ [cytosol]
   Genes: WP_012400885.1 or WP_012403944.1

45. L-carnitine outward transport (H+ antiport)
   L-Carnitine [periplasm] + H+ [periplasm] ⇌ L-Carnitine [cytosol] + H+ [cytosol]
   Genes: WP_012400885.1 or WP_012403944.1

46. Crotonobetaine transport via ABC system (periplasm)
   ATP [cytosol] + H2O [cytosol] + Crotonobetaine [periplasm] → ADP [cytosol] + Crotonobetaine [cytosol] + H+ [cytosol] + Phosphate [cytosol]

47. Cronobetaine outward transport (H+ antiport)
   Crotonobetaine [periplasm] + H+ [periplasm] ⇌ Crotonobetaine [cytosol] + H+ [cytosol]
   Genes: WP_012400885.1 or WP_012403944.1

48. Cyanate transport via proton symport (periplasm)
   Cyanate [periplasm] + H+ [periplasm] → Cyanate [cytosol] + H+ [cytosol]
   Genes: WP_012402770.1

49. D-alanine transport in via proton symport (periplasm)
   D-Alanine [periplasm] + H+ [periplasm] → D-Alanine [cytosol] + H+ [cytosol]

50. 2-dehydro-3-deoxy-D-gluconate transport via proton symport, reversible (periplasm)
   2-Dehydro-3-deoxy-D-gluconate [periplasm] + H+ [periplasm] ⇌ 2-Dehydro-3-deoxy-D-gluconate [cytosol] + H+ [cytosol]
   Genes: WP_012404987.1 or WP_012405060.1

51. D-lactate transport via proton symport (periplasm)
   H+ [periplasm] + D-Lactate [periplasm] ⇌ H+ [cytosol] + D-Lactate [cytosol]
   Genes: WP_012400915.1 or WP_012404617.1

52. Ethanesulfonate transport via ABC system (periplasm)
   ATP [cytosol] + H2O [cytosol] + Ethanesulfonate [periplasm] → ADP [cytosol] + Ethanesulfonate [cytosol] + H+ [cytosol] + Phosphate [cytosol]
   Genes: (WP_012401039.1 and WP_012401040.1 and WP_012403443.1) or (WP_012401039.1 and WP_012401040.1 and WP_012404476.1) or (WP_012401039.1 and WP_012401040.1 and WP_012405406.1) or (WP_012405298.1 and WP_012405299.1 and WP_012405300.1)

53. Ethanol reversible transport via diffusion (periplasm)
   Ethanol [periplasm] ⇌ Ethanol [cytosol]
   Genes: none (spontaneous)

54. Iron (II) transport via ABC system (GTP) (periplasm)
   GTP [cytosol] + H2O [cytosol] + Fe2+ [periplasm] → Fe2+ [cytosol] + GDP [cytosol] + H+ [cytosol] + Phosphate [cytosol]
   Genes: WP_052306058.1

55. Iron (III) transport via ABC system (GTP) (periplasm)
   GTP [cytosol] + H2O [cytosol] + Fe3+ [periplasm] → Fe3+ [cytosol] + GDP [cytosol] + H+ [cytosol] + Phosphate [cytosol]
   Genes: WP_052306058.1

56. Enterochelin transport (secretion)
   Enterochelin [cytosol] + H+ [periplasm] → H+ [cytosol] + Enterochelin [periplasm]
   Genes: WP_041763798.1

57. Fumarate transport via proton symport (2 H) (periplasm)
   Fumarate [periplasm] + 2 H+ [periplasm] → Fumarate [cytosol] + 2 H+ [cytosol]
   Genes: WP_012399647.1

58. Sn-glycerol-3-phosphocholine transport via ABC system (periplasm)
   ATP [cytosol] + H2O [cytosol] + Sn-Glycero-3-phosphocholine [periplasm] → ADP [cytosol] + Sn-Glycero-3-phosphocholine [cytosol] + H+ [cytosol] + Phosphate [cytosol]
   Genes: (WP_012402080.1 and WP_012402081.1 and WP_012402082.1 and WP_012402083.1) or (WP_012402080.1 and WP_012402081.1 and WP_012402082.1 and WP_012404679.1)

59. Sn-glycerol-3-phosphoethanolamine transport via ABC system (periplasm)
   ATP [cytosol] + H2O [cytosol] + Sn-Glycero-3-phosphoethanolamine [periplasm] → ADP [cytosol] + Sn-Glycero-3-phosphoethanolamine [cytosol] + H+ [cytosol] + Phosphate [cytosol]
   Genes: (WP_012402080.1 and WP_012402081.1 and WP_012402082.1 and WP_012402083.1) or (WP_012402080.1 and WP_012402081.1 and WP_012402082.1 and WP_012404679.1)

60. Sn-glycerol-3-phosphoglycerol transport via ABC system (periplasm)
   ATP [cytosol] + H2O [cytosol] + Glycerophosphoglycerol [periplasm] → ADP [cytosol] + Glycerophosphoglycerol [cytosol] + H+ [cytosol] + Phosphate [cytosol]
   Genes: (WP_012402080.1 and WP_012402081.1 and WP_012402082.1 and WP_012402083.1) or (WP_012402080.1 and WP_012402081.1 and WP_012402082.1 and WP_012404679.1)

61. Sn-glycerol-3-phosphoethanolamine transport via ABC system (periplasm)
   ATP [cytosol] + H2O [cytosol] + Sn-Glycero-3-phospho-1-inositol [periplasm] → ADP [cytosol] + Sn-Glycero-3-phospho-1-inositol [cytosol] + H+ [cytosol] + Phosphate [cytosol]
   Genes: (WP_012402080.1 and WP_012402081.1 and WP_012402082.1 and WP_012402083.1) or (WP_012402080.1 and WP_012402081.1 and WP_012402082.1 and WP_012404679.1)

62. Sn-glycerol-3-phosphoserine transport via ABC system (periplasm)
   ATP [cytosol] + H2O [cytosol] + Glycerophosphoserine [periplasm] → ADP [cytosol] + Glycerophosphoserine [cytosol] + H+ [cytosol] + Phosphate [cytosol]
   Genes: (WP_012402080.1 and WP_012402081.1 and WP_012402082.1 and WP_012402083.1) or (WP_012402080.1 and WP_012402081.1 and WP_012402082.1 and WP_012404679.1)

63. D-galactose transport via ABC system (periplasm), EC 3.6.3.17
   ATP [cytosol] + H2O [cytosol] + D-Galactose [periplasm] → ADP [cytosol] + D-Galactose [cytosol] + H+ [cytosol] + Phosphate [cytosol]
   Genes: (WP_012400991.1 and WP_012404754.1 and WP_012404755.1 and WP_012404757.1) or (WP_012404754.1 and WP_012404755.1 and WP_012404757.1 and WP_041764864.1)

64. L-galactonate transport via proton symport (periplasm)
   L-Galactonate [periplasm] + H+ [periplasm] → L-Galactonate [cytosol] + H+ [cytosol]
   Genes: WP_012401772.1 or WP_012403875.1

65. D-galactarte transport via proton symport, reversible (periplasm)
   D-Galactarate [periplasm] + H+ [periplasm] ⇌ D-Galactarate [cytosol] + H+ [cytosol]
   Genes: WP_012405783.1

66. D-galactose transport in via proton symport (periplasm)
   D-Galactose [periplasm] + H+ [periplasm] → D-Galactose [cytosol] + H+ [cytosol]
   Genes: WP_012400900.1

67. D-galacturonate transport via proton symport, reversible (periplasm)
   D-Galacturonate [periplasm] + H+ [periplasm] ⇌ D-Galacturonate [cytosol] + H+ [cytosol]
   Genes: WP_012405547.1 or WP_041764872.1

68. D-glucose transport via ABC system (periplasm), EC 3.6.3.17
   ATP [cytosol] + H2O [cytosol] + D-Glucose [periplasm] → ADP [cytosol] + D-Glucose [cytosol] + H+ [cytosol] + Phosphate [cytosol]
   Genes: WP_012400039.1 and WP_012400040.1 and WP_012400041.1 and WP_012400042.1

69. D-gluconate transport via proton symport, reversible (periplasm)
   D-Gluconate [periplasm] + H+ [periplasm] ⇌ D-Gluconate [cytosol] + H+ [cytosol]
   Genes: WP_012401952.1

70. D-glucarate transport via proton symport, reversible (periplasm)
   D-Glucarate [periplasm] + H+ [periplasm] ⇌ D-Glucarate [cytosol] + H+ [cytosol]
   Genes: WP_012405783.1

71. D-glucose transport in via proton symport (periplasm)
   D-Glucose [periplasm] + H+ [periplasm] → D-Glucose [cytosol] + H+ [cytosol]
   Genes: WP_012400900.1

72. D-glucuronate transport via proton symport, reversible (periplasm)
   D-Glucuronate [periplasm] + H+ [periplasm] ⇌ D-Glucuronate [cytosol] + H+ [cytosol]
   Genes: WP_012404987.1 or WP_012405060.1 or WP_012405547.1 or WP_041764872.1

73. L-glutamine transport via ABC system (periplasm), EC 3.6.3.21
   ATP [cytosol] + H2O [cytosol] + L-Glutamine [periplasm] → ADP [cytosol] + L-Glutamine [cytosol] + H+ [cytosol] + Phosphate [cytosol]
   Genes: (WP_012404360.1 and WP_041765161.1) or (WP_012400557.1 and WP_012400558.1 and WP_012400559.1)

74. L-glutamate transport via ABC system (periplasm), EC 3.6.3.21
   ATP [cytosol] + H2O [cytosol] + L-Glutamate [periplasm] → ADP [cytosol] + L-Glutamate [cytosol] + H+ [cytosol] + Phosphate [cytosol]
   Genes: (WP_012401944.1 and WP_012401945.1 and WP_012401946.1 and WP_012401947.1) or (WP_012401944.1 and WP_012403987.1 and WP_012406382.1 and WP_012406383.1)

75. L-glutamate transport via proton symport, reversible (periplasm)
   L-Glutamate [periplasm] + H+ [periplasm] ⇌ L-Glutamate [cytosol] + H+ [cytosol]
   Genes: WP_041765955.1

76. Glycine betaine transport via proton symport (periplasm)
   Glycine betaine [periplasm] + H+ [periplasm] → Glycine betaine [cytosol] + H+ [cytosol]
   Genes: WP_012400885.1

77. Sn-Glycerol 2-phosphate transport via ABC system (periplasm)
   ATP [cytosol] + H2O [cytosol] + Glycerol 2-phosphate [periplasm] → ADP [cytosol] + Glycerol 2-phosphate [cytosol] + H+ [cytosol] + Phosphate [cytosol]
   Genes: (WP_012402080.1 and WP_012402081.1 and WP_012402082.1 and WP_012402083.1) or (WP_012402080.1 and WP_012402081.1 and WP_012402082.1 and WP_012404679.1)

78. Sn-Glycerol 3-phosphate transport via ABC system (periplasm), EC 3.6.3.20
   ATP [cytosol] + H2O [cytosol] + Glycerol 3-phosphate [periplasm] → ADP [cytosol] + Glycerol 3-phosphate [cytosol] + H+ [cytosol] + Phosphate [cytosol]
   Genes: (WP_012402080.1 and WP_012402081.1 and WP_012402082.1 and WP_012402083.1) or (WP_012402080.1 and WP_012402081.1 and WP_012402082.1 and WP_012404679.1)

79. D-glycerate transport via proton symport, reversible (periplasm)
   (R)-Glycerate [periplasm] + H+ [periplasm] ⇌ (R)-Glycerate [cytosol] + H+ [cytosol]
   Genes: WP_012405783.1

80. Glycolate transport via proton symport, reversible (periplasm)
   Glycolate [periplasm] + H+ [periplasm] ⇌ Glycolate [cytosol] + H+ [cytosol]
   Genes: WP_012400915.1 or WP_012404617.1

81. Glycolate transport via sodium symport (periplasm)
   Glycolate [periplasm] + Sodium [periplasm] → Glycolate [cytosol] + Sodium [cytosol]
   Genes: WP_012405097.1

82. Glycerol transport via channel (periplasm)
   Glycerol [cytosol] ⇌ Glycerol [periplasm]
   Genes: none (spontaneous)

83. Glycine transport in via proton symport (periplasm)
   Glycine [periplasm] + H+ [periplasm] → Glycine [cytosol] + H+ [cytosol]

84. H2O transport via diffusion (periplasm)
   H2O [periplasm] ⇌ H2O [cytosol]
   Genes: WP_012399776.1 or WP_012402331.1 (can also be spontaneous)

85. Hydrogen transport diffusion (periplasm)
   H2 [periplasm] ⇌ H2 [cytosol]
   Genes: none (spontaneous)

86. 3-hydroxycinnamic acid transport via proton symport, reversible (periplasm)
   3-hydroxycinnamic acid [periplasm] + H+ [periplasm] ⇌ 3-hydroxycinnamic acid [cytosol] + H+ [cytosol]
   Genes: WP_012403824.1 or WP_012406233.1

87. Hexanoate transport via proton symport, reversible (periplasm)
   H+ [periplasm] + Hexanoate (n-C6:0) [periplasm] ⇌ H+ [cytosol] + Hexanoate (n-C6:0) [cytosol]

88. L-histidine transport via ABC system (periplasm), EC 3.6.3.21
   ATP [cytosol] + H2O [cytosol] + L-Histidine [periplasm] → ADP [cytosol] + H+ [cytosol] + L-Histidine [cytosol] + Phosphate [cytosol]
   Genes: (WP_012404360.1 and WP_041765161.1) or (WP_012401172.1 and WP_012401183.1 and WP_012401546.1 and WP_041766585.1) or (WP_012401183.1 and WP_012401544.1 and WP_012401546.1 and WP_041766585.1) or (WP_012401183.1 and WP_012401546.1 and WP_012403084.1 and WP_041766585.1) or (WP_012401544.1 and WP_012401545.1 and WP_012401546.1 and WP_041766585.1)

89. L-histidine reversible transport via proton symport (periplasm)
   H+ [periplasm] + L-Histidine [periplasm] ⇌ H+ [cytosol] + L-Histidine [cytosol]
   Genes: WP_012400013.1

90. 3-(3-hydroxyphenyl)propionate transport via proton symport, reversible (periplasm)
   3-(3-hydroxy-phenyl)propionate [periplasm] + H+ [periplasm] ⇌ 3-(3-hydroxy-phenyl)propionate [cytosol] + H+ [cytosol]
   Genes: WP_012403824.1 or WP_012406233.1

91. ICITt kt
   H+ [periplasm] + Isocitrate [periplasm] ⇌ H+ [cytosol] + Isocitrate [cytosol]
   Genes: WP_012401215.1

92. L-isoleucine transport via ABC system (periplasm)
   ATP [cytosol] + H2O [cytosol] + L-Isoleucine [periplasm] → ADP [cytosol] + H+ [cytosol] + L-Isoleucine [cytosol] + Phosphate [cytosol]
   Genes: (WP_012399535.1 and WP_012400001.1 and WP_012400002.1 and WP_012400004.1 and WP_041764083.1) or (WP_012400001.1 and WP_012400002.1 and WP_012402387.1 and WP_012403749.1 and WP_012405805.1) or (WP_012400001.1 and WP_012400002.1 and WP_012402394.1 and WP_012403749.1 and WP_012405805.1) or (WP_012400001.1 and WP_012400002.1 and WP_012403749.1 and WP_012403750.1 and WP_012405805.1) or (WP_012400001.1 and WP_012400002.1 and WP_012403750.1 and WP_012405376.1 and WP_012405510.1) or (WP_012400001.1 and WP_012402394.1 and WP_012403748.1 and WP_012403749.1 and WP_012405805.1) or (WP_012400002.1 and WP_012402387.1 and WP_012402388.1 and WP_012402392.1 and WP_012405113.1) or (WP_012400002.1 and WP_012402392.1 and WP_012402394.1 and WP_012403749.1 and WP_012405805.1) or (WP_012400002.1 and WP_012402392.1 and WP_012403749.1 and WP_012403750.1 and WP_012405805.1) or (WP_012400003.1 and WP_012400004.1 and WP_012402390.1 and WP_012402392.1 and WP_012403748.1)

93. Isethionate transport via ABC system (periplasm)
   ATP [cytosol] + H2O [cytosol] + Isethionic acid [periplasm] → ADP [cytosol] + H+ [cytosol] + Isethionic acid [cytosol] + Phosphate [cytosol]
   Genes: (WP_012401039.1 and WP_012401040.1 and WP_012403443.1) or (WP_012401039.1 and WP_012401040.1 and WP_012404476.1) or (WP_012401039.1 and WP_012401040.1 and WP_012405406.1) or (WP_012405298.1 and WP_012405299.1 and WP_012405300.1)

94. KDO(2)-lipid IV A transport via ABC system (periplasm)
   ATP [cytosol] + H2O [cytosol] + KDO(2)-lipid IV(A) [cytosol] → ADP [cytosol] + H+ [cytosol] + Phosphate [cytosol] + KDO(2)-lipid IV(A) [periplasm]
   Genes: WP_012399812.1 or WP_012401461.1

95. L-leucine transport via ABC system (periplasm)
   ATP [cytosol] + H2O [cytosol] + L-Leucine [periplasm] → ADP [cytosol] + H+ [cytosol] + L-Leucine [cytosol] + Phosphate [cytosol]
   Genes: (WP_012400002.1 and WP_012402387.1 and WP_012402388.1 and WP_012402392.1) or (WP_012399535.1 and WP_012400001.1 and WP_012400002.1 and WP_012400004.1 and WP_041764083.1) or (WP_012399535.1 and WP_012400001.1 and WP_012400002.1 and WP_012402387.1 and WP_012403749.1) or (WP_012399535.1 and WP_012400001.1 and WP_012400002.1 and WP_012402394.1 and WP_012403749.1) or (WP_012399535.1 and WP_012400001.1 and WP_012400002.1 and WP_012403749.1 and WP_012403750.1) or (WP_012399535.1 and WP_012400001.1 and WP_012402394.1 and WP_012403748.1 and WP_012403749.1) or (WP_012399535.1 and WP_012400002.1 and WP_012402392.1 and WP_012402394.1 and WP_012403749.1) or (WP_012399535.1 and WP_012400002.1 and WP_012402392.1 and WP_012403749.1 and WP_012403750.1) or (WP_012400001.1 and WP_012400002.1 and WP_012402387.1 and WP_012403749.1 and WP_012405805.1) or (WP_012400001.1 and WP_012400002.1 and WP_012402394.1 and WP_012403749.1 and WP_012405805.1) or (WP_012400001.1 and WP_012400002.1 and WP_012403749.1 and WP_012403750.1 and WP_012405805.1) or (WP_012400001.1 and WP_012400002.1 and WP_012403750.1 and WP_012405376.1 and WP_012405510.1) or (WP_012400001.1 and WP_012402394.1 and WP_012403748.1 and WP_012403749.1 and WP_012405805.1) or (WP_012400002.1 and WP_012402387.1 and WP_012402388.1 and WP_012402392.1 and WP_012405113.1) or (WP_012400002.1 and WP_012402392.1 and WP_012402394.1 and WP_012403749.1 and WP_012405805.1) or (WP_012400002.1 and WP_012402392.1 and WP_012403749.1 and WP_012403750.1 and WP_012405805.1) or (WP_012400003.1 and WP_012400004.1 and WP_012402390.1 and WP_012402392.1 and WP_012403748.1)

96. L-lactate reversible transport via proton symport (periplasm)
   H+ [periplasm] + L-Lactate [periplasm] ⇌ H+ [cytosol] + L-Lactate [cytosol]
   Genes: WP_012400915.1 or WP_012404617.1

97. D-Malate transport via proton symport (2 H) (periplasm)
   2 H+ [periplasm] + D-Malate [periplasm] → 2 H+ [cytosol] + D-Malate [cytosol]
   Genes: WP_012399647.1

98. Malate transport via proton symport (2 H) (periplasm)
   2 H+ [periplasm] + L-Malate [periplasm] → 2 H+ [cytosol] + L-Malate [cytosol]
   Genes: WP_012399647.1